L-threonine biosynthesis in Gracilibacillus dipsosauri

Class: Amino-acid biosynthesis. Proteins placed by automatic annotation (unreviewed entries).

Sub-pathway: L-threonine from L-aspartate
Step 1 of 5: aspartate kinase (EC 2.7.2.4). Genes: DLJ74_09010 (A0A317KYJ8), DLJ74_10400 (A0A317L1A7)
  L-aspartate + ATP = 4-phospho-L-aspartate + ADP [RHEA:23776]
Step 2 of 5: aspartate-semialdehyde dehydrogenase (EC 1.2.1.11). Genes: asd (DLJ74_10405, A0A317KZ71)
  L-aspartate 4-semialdehyde + phosphate + NADP(+) = 4-phospho-L-aspartate + NADPH + H(+) [RHEA:24284]
Step 3 of 5: homoserine dehydrogenase (EC 1.1.1.3). Genes: DLJ74_11975 (A0A317KX88)
  L-homoserine + NADP(+) = L-aspartate 4-semialdehyde + NADPH + H(+) [RHEA:15761]
Step 4 of 5: homoserine kinase (EC 2.7.1.39). Genes: thrB (DLJ74_11965, A0A317KXA3)
  L-homoserine + ATP = O-phospho-L-homoserine + ADP + H(+) [RHEA:13985]
Step 5 of 5: threonine synthase (EC 4.2.3.1). Genes: DLJ74_11970 (A0A317KXW7)
  O-phospho-L-homoserine + H2O = L-threonine + phosphate [RHEA:10840]
